One subsystem of AGORA2 Anaerostipes hadrus ERR1022422, a genome-scale metabolic model of Anaerostipes hadrus ERR1022422, version 2.01: 6 reactions and 12 genes.

- D-Glutamate <-> L-glutamate in the cytosol. glutamate racemase (EC 5.1.1.3), encoded by ERR1022422.contigs.RAST.CDS.703.
- 4-Aminobutanoate + 2-Oxoglutarate <-> L-glutamate + Succinic semialdehyde in the cytosol. 4-aminobutyrate transaminase (EC 2.6.1.19), no gene assigned.
- ATP + L-glutamate + Ammonium -> ADP + L-glutamine + H+ + phosphate in the cytosol. Glutamine Synthetase (EC 6.3.1.2), encoded by ERR1022422.contigs.RAST.CDS.459 or ERR1022422.contigs.RAST.CDS.1691.
- L-glutamine + H2O -> L-glutamate + Ammonium in the cytosol. glutaminase (EC 1.4.1.13, 1.4.7.1, 3.5.1.2, 3.5.1.38, 4.3.3.6, 6.3.4.2, 6.3.5.2, 6.3.5.4, 6.3.5.5), encoded by ERR1022422.contigs.RAST.CDS.2550.
- L-glutamate + H2O + NADP+ <-> 2-Oxoglutarate + H+ + NADPH + Ammonium in the cytosol. glutamate dehydrogenase (NADP) (EC 1.4.1.4), encoded by ERR1022422.contigs.RAST.CDS.2268.
- 2 L-glutamate + NADP+ <-> 2-Oxoglutarate + L-glutamine + H+ + NADPH in the cytosol. L-Glutamate:NADP+ oxidoreductase (transaminating) (EC 1.4.1.13), encoded by (ERR1022422.contigs.RAST.CDS.1933 or ERR1022422.contigs.RAST.CDS.2121) and (ERR1022422.contigs.RAST.CDS.1076 or ERR1022422.contigs.RAST.CDS.231 or ERR1022422.contigs.RAST.CDS.1932 or ERR1022422.contigs.RAST.CDS.816 or ERR1022422.contigs.RAST.CDS.1084).

Subsystem: Glutamate metabolism